Solute transport > carrier-mediated transport > DMT superfamily > NST-TPT group
Lupinus albus, MapMan bin assignment (PLAZA 5.0)

Identifier: 24.2.1.1
Parent bin: Solute transport > carrier-mediated transport > DMT superfamily
Child terms with annotated genes: Solute transport > carrier-mediated transport > DMT superfamily > NST-TPT group > phosphometabolite transporter (TPT/PPT/GPT/XPT) (13); Solute transport > carrier-mediated transport > DMT superfamily > NST-TPT group > nucleotide sugar transporter (UAfT) (11); Solute transport > carrier-mediated transport > DMT superfamily > NST-TPT group > nucleotide sugar transporter (UUAT) (9); Solute transport > carrier-mediated transport > DMT superfamily > NST-TPT group > phosphometabolite transporter (KVAG) (5); Solute transport > carrier-mediated transport > DMT superfamily > NST-TPT group > nucleotide sugar transporter (URGT/UXT) (16); Solute transport > carrier-mediated transport > DMT superfamily > NST-TPT group > nucleotide sugar transporter (GONST1/2/3/4) (7); Solute transport > carrier-mediated transport > DMT superfamily > NST-TPT group > nucleotide sugar transporter (UTR1/5) (6); Solute transport > carrier-mediated transport > DMT superfamily > NST-TPT group > nucleotide sugar transporter (UTR6) (3); Solute transport > carrier-mediated transport > DMT superfamily > NST-TPT group > nucleotide sugar transporter (CSTLP) (2); Solute transport > carrier-mediated transport > DMT superfamily > NST-TPT group > nucleotide sugar transporter (UTR7) (3); Solute transport > carrier-mediated transport > DMT superfamily > NST-TPT group > nucleotide sugar transporter (ROCK) (1)

Solute transport > carrier-mediated transport > DMT superfamily > NST-TPT group > phosphometabolite transporter (TPT/PPT/GPT/XPT) (13):
Lalb_Chr02g0160461, Lalb_Chr04g0248621, Lalb_Chr05g0218571, Lalb_Chr08g0236571, Lalb_Chr12g0201641, Lalb_Chr13g0297741, Lalb_Chr15g0080411, Lalb_Chr15g0088621, Lalb_Chr17g0348381, Lalb_Chr18g0057831, Lalb_Chr20g0114171, Lalb_Chr20g0118541, Lalb_Chr23g0273271

Solute transport > carrier-mediated transport > DMT superfamily > NST-TPT group > nucleotide sugar transporter (UAfT) (11):
Lalb_Chr01g0016001, Lalb_Chr12g0197931, Lalb_Chr18g0046481, Lalb_Chr04g0260161, Lalb_Chr08g0233031, Lalb_Chr07g0178941, Lalb_Chr11g0073531, Lalb_Chr23g0268601, Lalb_Chr13g0301891, Lalb_Chr11g0072081, Lalb_Chr04g0257081

Solute transport > carrier-mediated transport > DMT superfamily > NST-TPT group > nucleotide sugar transporter (UUAT) (9):
- Lalb_Chr20g0116681
- Lalb_Chr18g0052791
- Lalb_Chr01g0017401
- Lalb_Chr25g0287281
- Lalb_Chr17g0346491
- Lalb_Chr05g0225221
- Lalb_Chr15g0084361
- Lalb_Chr10g0104961
- Lalb_Chr20g0110651

Solute transport > carrier-mediated transport > DMT superfamily > NST-TPT group > phosphometabolite transporter (KVAG) (5):
Lalb_Chr04g0253421 Lalb_Chr08g0241471 Lalb_Chr10g0101761 Lalb_Chr11g0065871 Lalb_Chr17g0343771

Solute transport > carrier-mediated transport > DMT superfamily > NST-TPT group > nucleotide sugar transporter (URGT/UXT) (16):
Lalb_Chr11g0068151, Lalb_Chr08g0239031, Lalb_Chr03g0035531, Lalb_Chr08g0238771, Lalb_Chr19g0131821, Lalb_Chr19g0137161, Lalb_Chr03g0033741, Lalb_Chr19g0130111, Lalb_Chr11g0067961, Lalb_Chr11g0067951, Lalb_Chr01g0004361, Lalb_Chr08g0239021, Lalb_Chr01g0008231, Lalb_Chr23g0272441, Lalb_Chr14g0374601, Lalb_Chr23g0272281

Solute transport > carrier-mediated transport > DMT superfamily > NST-TPT group > nucleotide sugar transporter (GONST1/2/3/4) (7):
- Lalb_Chr07g0193381
- Lalb_Chr08g0238361
- Lalb_Chr11g0068461
- Lalb_Chr12g0197681
- Lalb_Chr13g0302181
- Lalb_Chr15g0082791
- Lalb_Chr18g0050841

Solute transport > carrier-mediated transport > DMT superfamily > NST-TPT group > nucleotide sugar transporter (UTR1/5) (6):
- Lalb_Chr01g0021051
- Lalb_Chr03g0038771
- Lalb_Chr10g0098081
- Lalb_Chr14g0374961
- Lalb_Chr17g0340481
- Lalb_Chr22g0350001

Solute transport > carrier-mediated transport > DMT superfamily > NST-TPT group > nucleotide sugar transporter (UTR6) (3):
Lalb_Chr06g0164491 Lalb_Chr02g0144331 Lalb_Chr21g0307611

Solute transport > carrier-mediated transport > DMT superfamily > NST-TPT group > nucleotide sugar transporter (CSTLP) (2):
Lalb_Chr04g0261781 Lalb_Chr10g0107701

Solute transport > carrier-mediated transport > DMT superfamily > NST-TPT group > nucleotide sugar transporter (UTR7) (3):
- Lalb_Chr04g0264541
- Lalb_Chr23g0269201
- Lalb_Chr11g0072231

Solute transport > carrier-mediated transport > DMT superfamily > NST-TPT group > nucleotide sugar transporter (ROCK) (1):
- Lalb_Chr07g0185181
